# Protein biosynthesis > organelle machinery > translation elongation > elongation factor (EF-Tu)

Organism: Chlamydomonas reinhardtii
Source: MapMan bin assignment (PLAZA 5.0)

Genes assigned to this bin (1):
- CHLRE_06g259150v5 (uncharacterized protein)

Identifier: 17.7.4.1
Parent bin: Protein biosynthesis > organelle machinery > translation elongation
